MapMan bin: Carbohydrate metabolism > sucrose metabolism > degradation > invertase activities
Species: Solanum tuberosum
Database: MapMan bin assignment (Mercator4 v7, UniTato)
Identifier: 3.1.4.1
Parent bin: Carbohydrate metabolism > sucrose metabolism > degradation
Child terms with annotated genes: 3 > 1 > 4 > 1 > 1 (7); 3 > 1 > 4 > 1 > 2 (2); Carbohydrate metabolism > sucrose metabolism > degradation > invertase activities > alkaline sucrose-specific invertase *(CIN) (8); Carbohydrate metabolism > sucrose metabolism > degradation > invertase activities > vacuolar/cell wall invertase inhibitor *(VIF2) (1); Carbohydrate metabolism > sucrose metabolism > degradation > invertase activities > vacuolar invertase inhibitor *(VIF1) (3)

3 > 1 > 4 > 1 > 1 (7):
Soltu.DM.06G021110 Soltu.DM.03G036480 Soltu.DM.10G025030 Soltu.DM.09G002890 Soltu.DM.06G021120 Soltu.DM.10G021970 Soltu.DM.10G025040

3 > 1 > 4 > 1 > 2 (2):
Soltu.DM.08G025360 Soltu.DM.03G015280

Carbohydrate metabolism > sucrose metabolism > degradation > invertase activities > alkaline sucrose-specific invertase *(CIN) (8):
Soltu.DM.06G020260 Soltu.DM.11G006090 Soltu.DM.01G018690 Soltu.DM.11G021450 Soltu.DM.01G050680 Soltu.DM.01G040550 Soltu.DM.04G036560 Soltu.DM.11G012260

Carbohydrate metabolism > sucrose metabolism > degradation > invertase activities > vacuolar/cell wall invertase inhibitor *(VIF2) (1):
- Soltu.DM.11G008180

Carbohydrate metabolism > sucrose metabolism > degradation > invertase activities > vacuolar invertase inhibitor *(VIF1) (3):
- Soltu.DM.12G001750
- Soltu.DM.12G001760
- Sotub05g026020
